(R)-mevalonate biosynthesis in Methanosarcina thermophila TM-1

Class: Metabolic intermediate biosynthesis. Proteins placed by automatic annotation (unreviewed entries).

Sub-pathway: (R)-mevalonate from acetyl-CoA
Step 3 of 3: hydroxymethylglutaryl-CoA reductase (NADPH) (EC 1.1.1.34). Genes: MSTHT_2527 (A0A0E3KZI5)
  (R)-mevalonate + 2 NADP(+) + CoA = (3S)-3-hydroxy-3-methylglutaryl-CoA + 2 NADPH + 2 H(+) [RHEA:15989]
